Organism: Secale cereale
Source: MapMan bin assignment (PLAZA 5.0)

Carotenes (9):
GWHGASIY000759 GWHGASIY008094 GWHGASIY008205 GWHGASIY015020 GWHGASIY025839 GWHGASIY027895 GWHGASIY031633 GWHGASIY036039 GWHGASIY036120

Xanthophylls (12):
GWHGASIY002126, GWHGASIY002711, GWHGASIY002712, GWHGASIY004450, GWHGASIY008610, GWHGASIY010117, GWHGASIY012669, GWHGASIY012824, GWHGASIY029852, GWHGASIY031498, GWHGASIY034095, GWHGASIY043054

Apocarotenoids (10):
GWHGASIY020113, GWHGASIY000813, GWHGASIY030672, GWHGASIY030670, GWHGASIY025897, GWHGASIY000817, GWHGASIY041324, GWHGASIY037510, GWHGASIY032900, GWHGASIY000114

MapMan bin: Secondary metabolism > terpenoids > carotenoid biosynthesis
Identifier: 9.1.6
Parent bin: Secondary metabolism > terpenoids
Child terms with annotated genes: Secondary metabolism > terpenoids > carotenoid biosynthesis > carotenes (9); Secondary metabolism > terpenoids > carotenoid biosynthesis > xanthophylls (12); Secondary metabolism > terpenoids > carotenoid biosynthesis > apocarotenoids (10)
